# Pinene, camphor and geraniol degradation - Nonlabens marinus
KEGG pathway nmf00907
Organism: Nonlabens marinus (Prokaryotes > Bacteria > Bacteroidota > Nonlabens)
Genes are placed on KEGG's reference pathway by orthology. The organism may not use every step.
Only part of this genome's gene assignments is listed here.
Class: Metabolism > Metabolism of terpenoids and polyketides

[Reactions]
* 3-Hydroxy-3-(4-methylpent-3-en-1-yl)glutaryl-CoA => 7-Methyl-3-oxo-6-octenoyl-CoA. 3-Hydroxy-3-(4-methylpent-3-en-1-yl)glutaryl-CoA <=> 7-Methyl-3-oxo-6-octenoyl-CoA + Acetate (R08090, EC 4.1.3.4). Catalysed by hydroxymethylglutaryl-CoA lyase: NMS_1611.
* 7-Methyl-3-oxo-6-octenoyl-CoA => 5-Methylhex-4-enoyl-CoA. 7-Methyl-3-oxo-6-octenoyl-CoA + CoA <=> 5-Methylhex-4-enoyl-CoA + Acetyl-CoA (R08091, EC 2.3.1.16). Catalysed by acetyl-CoA acyltransferase: NMS_2616.
* 5-Methyl-3-oxo-4-hexenoyl-CoA => 3-Methylcrotonyl-CoA. 5-Methyl-3-oxo-4-hexenoyl-CoA + CoA <=> 3-Methylcrotonyl-CoA + Acetyl-CoA (R08095, EC 2.3.1.16). Catalysed by acetyl-CoA acyltransferase: NMS_2616.
